A KEGG organism pathway
Organism: Sarcophilus harrisii (Tasmanian devil) (Eukaryotes > Animals > Mammals > other Metatheria)
Derived from the reference map by orthology, which does not show that the pathway is active here.

## Interactions and regulation (reference wiring, genes placed by orthology)
The complex of IL17RA + IL17RB activates TRADD and the complex of TRAF6 + TRAF3IP2.
TRADD activates FADD.
FADD activates CASP3/CASP8/100922757 [CASP3].
The complex of TRAF6 + TRAF3IP2 indirectly activates NFKB1/RELA and FOS group (FOS, FOSB, JUN, JUND, FOSL1).
FOS group induces expression of IL4, IL5, IL13 and CCL17.
NFKB1/RELA induces expression of IL4, IL5, IL13 and CCL17.
TRAF3IP2 activates IL17A and IL17RA.
IL17A activates the complex of IL17RA + IL17RC.
The complex of IL17RA + IL17RC indirectly activates MAPK1/MAPK3 and GSK3B.
The complex of IL17RA + IL17RC binds TRAF3IP2.
TRAF3IP2 activates the complex of TRAF5 + TRAF2.
TRAF3IP2 activates TRAF6 by ubiquitination.
TRAF6 activates the complex of MAP3K7 + TAB3 + TAB2 and CEBPB.
TRAF6 indirectly activates MAPK14 group (MAPK14, MAPK13, MAPK12, MAPK11, MAPK9, MAPK10, MAPK8, MAPK1, MAPK3, MAPK4, MAPK6, MAPK7, MAPK15).
The complex of MAP3K7 + TAB3 + TAB2 activates the complex of IKBKB + CHUK + IKBKG by phosphorylation.
The complex of IKBKB + CHUK + IKBKG phosphorylates NFKBIA.
MAPK14 group activates FOS group.
FOS group induces expression of 100915440 [CXCL1_2_3], CXCL8, CXCL10/105750853 [CXCL10], 100918907 [CCL2], CCL20, IL6, TNF, PTGS2, CSF3, MUC5AC/100918502 [MUC5], 100920211 [S100A8], 100919948 [S100A9], C8G/100913205 [LCN2], MMP1, 100934169 [MMP3], MMP9 and MMP13.
CEBPB induces expression of 100915440 [CXCL1_2_3], CXCL8, CXCL10/105750853 [CXCL10], 100918907 [CCL2], CCL20, IL6, TNF, PTGS2, CSF3, MUC5AC/100918502 [MUC5], 100920211 [S100A8], 100919948 [S100A9], C8G/100913205 [LCN2], MMP1, 100934169 [MMP3], MMP9 and MMP13.
The complex of TRAF5 + TRAF2 activates ELAVL1.
The complex of TRAF5 + TRAF2 inhibits SRSF1.
GSK3B inhibits CEBPB by phosphorylation.
MAPK1/MAPK3 inhibits CEBPB by phosphorylation.
TRAF3 inhibits the complex of IL17RA + IL17RC.
The complex of TNFAIP3 + ANAPC5 inhibits TRAF6.
The complex of TNFAIP3 + ANAPC5 binds the complex of IL17RA + IL17RC.
TBK1 inhibits TRAF3IP2 by phosphorylation.
NFKB1/RELA induces expression of 100915440 [CXCL1_2_3], CXCL8, CXCL10/105750853 [CXCL10], 100918907 [CCL2], CCL20, IL6, TNF, PTGS2, CSF3, MUC5AC/100918502 [MUC5], 100920211 [S100A8], 100919948 [S100A9], C8G/100913205 [LCN2], MMP1, 100934169 [MMP3], MMP9 and MMP13.
NFKB1/RELA dissociates from NFKBIA.
IL17F activates the complex of IL17RA + IL17RC.
TRAF4 inhibits TRAF3IP2.
IKBKE activates TRAF3IP2 by phosphorylation.
USP25 inhibits TRAF6 and the complex of TRAF5 + TRAF2.
IL17C activates the complex of IL17RA + IL17RE.
The complex of IL17RA + IL17RE activates the complex of TRAF6 + TRAF3IP2.
The complex of TRAF6 + TRAF3IP2 indirectly activates NFKB1/RELA and FOS group.
FOS group induces expression of IL1B and IFNG.
NFKB1/RELA induces expression of IL1B and IFNG.
IL17B activates IL17RB.
IL17RB activates the complex of TRAF6 + TRAF3IP2.
The complex of TRAF6 + TRAF3IP2 indirectly activates NFKB1/RELA and FOS group.

## Genes
IL17RA (100927876): interleukin-17 receptor A [K05164]
IL17RB (100918968): LOW QUALITY PROTEIN: interleukin-17 receptor B [K05165]
TRADD (116421331): tumor necrosis factor receptor type 1-associated DEATH domain protein [K03171]
FADD (100925732): FAS-associated death domain protein [K02373]
CASP3 (100922500): caspase-3 [K02187; EC 3.4.22.56]
100922757: caspase-3-like [K02187; EC 3.4.22.56]
CASP8 (100931580): caspase-8 [K04398; EC 3.4.22.61]
TRAF3IP2 (100922830): adapter protein CIKS isoform X1 [K21124]
TRAF6 (100922331): TNF receptor-associated factor 6 [K03175; EC 2.3.2.27]
NFKB1 (100917619): nuclear factor NF-kappa-B p105 subunit isoform X1 [K02580]
RELA (100932473): transcription factor p65 [K04735]
FOS (100924435): proto-oncogene c-Fos [K04379]
FOSB (100932182): protein fosB isoform X1 [K09029]
JUN (116423739): transcription factor AP-1 [K04448]
JUND (100928177): LOW QUALITY PROTEIN: transcription factor jun-D [K04449]
FOSL1 (100930035): fos-related antigen 1 [K04502]
IL4 (100914681): interleukin-4 [K05430]
IL5 (100934043): interleukin-5 [K05428]
IL13 (111720829): interleukin-13 [K05435]
CCL17 (100922264): LOW QUALITY PROTEIN: C-C motif chemokine 17 [K21083]
IL17A (100928822): interleukin-17A [K05489]
IL17F (100929077): interleukin-17F [K05494]
IL17RC (100930764): interleukin-17 receptor C isoform X1 [K05166]
TRAF3 (100926344): TNF receptor-associated factor 3 isoform X1 [K03174]
ANAPC5 (100923929): anaphase-promoting complex subunit 5 isoform X1 [K03352]
TNFAIP3 (100919524): tumor necrosis factor alpha-induced protein 3 isoform X2 [K11859; EC 3.4.19.12]
HSP90AB1 (100928900): heat shock protein HSP 90-beta [K04079]
HSP90AA1 (100929957): heat shock protein HSP 90-alpha [K04079]
HSP90B1 (100917881): endoplasmin [K09487]
TBK1 (100915362): serine/threonine-protein kinase TBK1 isoform X1 [K05410; EC 2.7.11.10]
TAB2 (100930713): TGF-beta-activated kinase 1 and MAP3K7-binding protein 2 isoform X1 [K04404]
TAB3 (100920451): TGF-beta-activated kinase 1 and MAP3K7-binding protein 3 [K12793]
MAP3K7 (100920997): mitogen-activated protein kinase kinase kinase 7 isoform X1 [K04427; EC 2.7.11.25]
IKBKG (100926701): NF-kappa-B essential modulator isoform X3 [K07210]
CHUK (100913624): inhibitor of nuclear factor kappa-B kinase subunit alpha isoform X1 [K04467; EC 2.7.11.10]
IKBKB (100928932): inhibitor of nuclear factor kappa-B kinase subunit beta isoform X1 [K07209; EC 2.7.11.10]
NFKBIA (100919027): LOW QUALITY PROTEIN: NF-kappa-B inhibitor alpha [K04734]
MAPK14 (100925013): mitogen-activated protein kinase 14 isoform X2 [K04441; EC 2.7.11.24]
MAPK13 (100925447): mitogen-activated protein kinase 13 [K04441; EC 2.7.11.24]
MAPK12 (100928729): mitogen-activated protein kinase 12 isoform X1 [K04441; EC 2.7.11.24]
MAPK11 (100928990): LOW QUALITY PROTEIN: mitogen-activated protein kinase 11 [K04441; EC 2.7.11.24]
MAPK9 (100924267): mitogen-activated protein kinase 9 isoform X1 [K04440; EC 2.7.11.24]
MAPK10 (100928480): mitogen-activated protein kinase 10 isoform X1 [K04440; EC 2.7.11.24]
MAPK8 (100930815): mitogen-activated protein kinase 8 isoform X1 [K04440; EC 2.7.11.24]
MAPK1 (100913231): mitogen-activated protein kinase 1 isoform X1 [K04371; EC 2.7.11.24]
MAPK3 (100934330): mitogen-activated protein kinase 3 [K04371; EC 2.7.11.24]
MAPK4 (100919999): mitogen-activated protein kinase 4 isoform X1 [K06855; EC 2.7.11.24]
MAPK6 (100931440): mitogen-activated protein kinase 6 [K06855; EC 2.7.11.24]
MAPK7 (100917749): mitogen-activated protein kinase 7 [K04464; EC 2.7.11.24]
MAPK15 (100919388): mitogen-activated protein kinase 15 isoform X1 [K19603; EC 2.7.11.24]
CEBPB (100921561): CCAAT/enhancer-binding protein beta [K10048]
TRAF4 (100932711): TNF receptor-associated factor 4 [K09848]
IKBKE (100934784): inhibitor of nuclear factor kappa-B kinase subunit epsilon isoform X1 [K07211; EC 2.7.11.10]
USP25 (100913512): ubiquitin carboxyl-terminal hydrolase 25 isoform X1 [K11849; EC 3.4.19.12]
TRAF5 (100926831): TNF receptor-associated factor 5 isoform X2 [K09849]
TRAF2 (100934749): TNF receptor-associated factor 2 isoform X1 [K03173; EC 2.3.2.27]
SRSF1 (100919859): serine/arginine-rich splicing factor 1 [K12890]
ELAVL1 (100922443): ELAV-like protein 1 isoform X1 [K13088]
GSK3B (100920192): glycogen synthase kinase-3 beta isoform X1 [K03083; EC 2.7.11.26]
100915440: growth-regulated alpha protein [K05505]
CXCL8 (100933600): interleukin-8 [K10030]
CXCL10 (100922240): C-X-C motif chemokine 10 [K12671]
105750853: C-X-C motif chemokine 10-like [K12671]
100918907: C-C motif chemokine 2 [K14624]
CCL20 (100916024): C-C motif chemokine 20 isoform X1 [K14625]
IL6 (105750762): interleukin-6 [K05405]
TNF (100921875): tumor necrosis factor [K03156]
PTGS2 (100926756): prostaglandin G/H synthase 2 [K11987; EC 1.14.99.1]
CSF3 (100925445): LOW QUALITY PROTEIN: granulocyte colony-stimulating factor [K05423]
100918502: mucin-5B [K13908]
MUC5AC (100929178): LOW QUALITY PROTEIN: mucin-5AC [K13908]
100920211: protein S100-A12 [K21127]
100919948: protein S100-A12 [K21128]
100913205: neutrophil gelatinase-associated lipocalin [K21129]
C8G (105751178): complement component C8 gamma chain isoform X2 [K21129]
MMP1 (100915062): interstitial collagenase [K01388; EC 3.4.24.7]
100934169: stromelysin-1 [K01394; EC 3.4.24.17]
MMP9 (100934566): matrix metalloproteinase-9 [K01403; EC 3.4.24.35]
MMP13 (100915582): collagenase 3 [K07994; EC 3.4.24.-]
IL17C (100932234): interleukin-17C [K05491]
IL17RE (100930500): interleukin-17 receptor E isoform X1 [K05168]
IL1B (100922350): interleukin-1 beta [K04519]
IFNG (105750683): interferon gamma [K04687]
IL17B (100929623): interleukin-17B [K05490]
IL17D (100918625): interleukin-17D [K05492]

This pathway is IL-17 signaling pathway - Sarcophilus harrisii (Tasmanian devil).
KEGG pathway shr04657
Class: Organismal Systems > Immune system

The interleukin 17 (IL-17) family, a subset of cytokines consisting of IL-17A-F, plays crucial roles in both acute and chronic inflammatory responses. IL-17A, the hallmark cytokine of the newly defined T helper 17 (TH17) cell subset, has important roles in protecting the host against extracellular pathogens, but also promotes inflammatory pathology in autoimmune disease, whereas IL-17F is mainly involved in mucosal host defense mechanisms. IL-17E (IL-25) is an amplifier of Th2 immune responses. IL-17C has biological functions similar to those of IL-17A. The functions of IL-17B and IL-17D remain largely elusive. The IL-17 family signals via their correspondent receptors and activates downstream pathways that include NF-kappaB, MAPKs and C/EBPs to induce the expression of antimicrobial peptides, cytokines and chemokines. The receptor proximal adaptor Act1 (an NF-kappaB activator 1) is considered as the master mediator in IL-17A signaling. It is likely that Act1 is a common signal adaptor also shared by other members mediated signalings in this family.

## Related pathways
MAPK signaling pathway; Cytokine-cytokine receptor interaction; NF-kappa B signaling pathway; Apoptosis; Th17 cell differentiation
